Organism: Brassica rapa

Inferred computationally, by protein orthology, from the curated rice pathway; names of forms and residue numbers follow that pathway's proteins.

Steps:

Step 1. sucrose+sucrose->1-kestotriose+beta-D-glucose
2 Suc → 1-kestotriose + beta-D-glucose
Takes place in: cytosol
Catalysed by: Homologues of glycosyl hydrolases (LOC_OS02G01590.1), sucrose 1F-fructosyltransferase activity (EC 2.4.1.99)
Where:
  Suc = sucrose
  1-kestotriose = 1-kestose
  beta-D-glucose = D-glucopyranose
  Homologues of glycosyl hydrolases (LOC_OS02G01590.1) = any of A09p077920.1_BraROA, A06p010620.1_BraROA, A09g502290.1_BraROA, A09p014740.1_BraROA

Members (4): A06p010620.1_BraROA, A09g502290.1_BraROA, A09p014740.1_BraROA, A09p077920.1_BraROA

Pathway: Fructan biosynthesis
Plant Reactome R-BRA-1119360; GO: fructan biosynthetic process (GO:0010146)

Parent pathway: Carbohydrate metabolism